A KEGG organism pathway
Organism: Echinicola strongylocentroti (Prokaryotes > Bacteria > Bacteroidota > Echinicola)
Genes are placed on KEGG's reference pathway by orthology. The organism may not use every step.

Genes:
  DN752_02415: 3'-5' exonuclease [K02342; EC 2.7.7.7]
  DN752_12440: 3'-5' exonuclease [K02342; EC 2.7.7.7]
  DN752_18860: DNA polymerase III subunit epsilon [K02342; EC 2.7.7.7]
  DN752_19150: 3'-5' exonuclease [K02342; EC 2.7.7.7]
  DN752_04385: DNA polymerase III subunit alpha [K02337; EC 2.7.7.7]
  DN752_15770: DNA polymerase III subunit alpha [K02337; EC 2.7.7.7]
  DN752_06850: DNA polymerase III subunit gamma/tau [K02343; EC 2.7.7.7]
  DN752_14680: hypothetical protein [K02341; EC 2.7.7.7]
  holA (DN752_00930): DNA polymerase III subunit delta [K02340; EC 2.7.7.7]
  dnaN (DN752_08005): DNA polymerase III subunit beta [K02338; EC 2.7.7.7]
  dnaB (DN752_21450): replicative DNA helicase [K02314; EC 5.6.2.3]
  dnaG (DN752_01030): DNA primase [K02316; EC 2.7.7.101]
  DN752_02865: single-stranded DNA-binding protein [K03111]
  DN752_12570: single-stranded DNA-binding protein [K03111]
  DN752_19545: hypothetical protein [K03111]
  DN752_14995: ribonuclease HI [K03469; EC 3.1.26.4]
  DN752_18070: ribonuclease HII [K03470; EC 3.1.26.4]
  DN752_11665: DNA polymerase I [K02335; EC 2.7.7.7]
  DN752_03345: NAD-dependent DNA ligase LigA [K01972; EC 6.5.1.2]

Name of this pathway: DNA replication - Echinicola strongylocentroti
KEGG pathway est03030
Class: Genetic Information Processing > Replication and repair
